Naphthalene degradation - Streptomyces goshikiensis
KEGG pathway sgk00626
Organism: Streptomyces goshikiensis (Prokaryotes > Bacteria > Actinomycetota > Streptomyces)
Derived from the reference map by orthology, which does not show that the pathway is active here.
Class: Metabolism > Xenobiotics biodegradation and metabolism

Reactions
  1-Hydroxymethylnaphthalene => 1-Naphthaldehyde. 1-Hydroxymethylnaphthalene + NAD+ <=> 1-Naphthaldehyde + NADH + H+ (R06917, EC 1.1.1.1). Catalysed by S-(hydroxymethyl)glutathione dehydrogenase / alcohol dehydrogenase: PET44_10300, PET44_07455.
  (2-Naphthyl)methanol => 2-Naphthaldehyde. (2-Naphthyl)methanol + NAD+ <=> 2-Naphthaldehyde + NADH + H+ (R06927, EC 1.1.1.1). Catalysed by S-(hydroxymethyl)glutathione dehydrogenase / alcohol dehydrogenase: PET44_10300, PET44_07455.
